Secondary metabolism

Organism: Ipomoea triloba
Source: Plant Reactome R-ITR-2744344; GO: secondary metabolite biosynthetic process (GO:0044550)

Inferred computationally, by protein orthology, from the curated rice pathway; names of forms and residue numbers follow that pathway's proteins.

Part of: Metabolism and regulation
Contains the pathways:
- 13-LOX and 13-HPL pathway
- Anthocyanin biosynthesis (delphinidin 3-O-glucoside)
- Anthocyanin biosynthesis (pelargonidin 3-O-glucoside, cyanidin 3-O-glucoside)
- Carotenoid biosynthesis
- Coumarin biosynthesis (via 2-coumarate)
- Divinyl ether biosynthesis II (13-LOX)
- Ent-kaurene biosynthesis
- Flavonoid biosynthesis
- Galactosylcyclitol biosynthesis
- Geranylgeranyldiphosphate biosynthesis II (plastidic)
- Hydroxycinnamic acid serotonin amides biosynthesis
- Kievitone biosynthesis
- Lactucaxanthin biosynthesis
- Leucodelphinidin biosynthesis
- Leucopelargonidin and leucocyanidin biosynthesis
- Linear furanocoumarin biosynthesis
- Lycopene catabolism
- Maackiain biosynthesis
- Medicarpin biosynthesis
- Mevalonate pathway
- Momilactone biosynthesis
- Monoterpene biosynthesis
- Myo-inositol biosynthesis
- Oleoresin monoterpene volatiles biosynthesis
- Oleoresin sesquiterpene volatiles biosynthesis
- Oryzalexin A-F biosynthesis
- Oryzalexin S biosynthesis
- Oryzalide A biosynthesis
- Phaseic acid biosynthesis
- Phenylpropanoid biosynthesis, initial reactions
- Phenylpropanoid biosynthesis
- Phytic acid biosynthesis
- Phytocassane biosynthesis
- Phytyl-PP biosynthesis
- Pinobanksin biosynthesis
- Polyisoprenoid biosynthesis
- Resveratrol biosynthesis
- Salicylate biosynthesis
- Secologanin and strictosidine biosynthesis
- Sterol biosynthesis
- Suberin biosynthesis
- Tricin biosynthesis
- UDP-N-acetylgalactosamine biosynthesis
- Wighteone and luteone biosynthesis

Genes (sub-pathways included) (132): LOC115995625, LOC115996133, LOC115996356, LOC115996425, LOC115996574, LOC115996609, LOC115996817, LOC115997059, LOC115997242, LOC115997617, LOC115998056, LOC115998205, LOC115998206, LOC115998797, LOC115998971, LOC115999090, LOC115999126, LOC115999210, LOC115999417, LOC115999661, LOC116000099, LOC116000893, LOC116002030, LOC116002674, LOC116002684, LOC116003541, LOC116003616, LOC116003635, LOC116003736, LOC116004306, LOC116004941, LOC116005199, LOC116005363, LOC116005499, LOC116006108, LOC116006319, LOC116006403, LOC116006484, LOC116007099, LOC116008405, LOC116009747, LOC116010113, LOC116010329, LOC116010427, LOC116010446, LOC116011272, LOC116011296, LOC116011765, LOC116012521, LOC116012667, LOC116013453, LOC116013454, LOC116013476, LOC116013557, LOC116013560, LOC116013561, LOC116013936, LOC116013974, LOC116014136, LOC116014222, LOC116014450, LOC116014456, LOC116015103, LOC116016607, LOC116018734, LOC116018937, LOC116019196, LOC116020015, LOC116020533, LOC116020958, LOC116020998, LOC116021708, LOC116022372, LOC116022516, LOC116022590, LOC116023243, LOC116024805, LOC116024945, LOC116025383, LOC116025432, LOC116025493, LOC116025686, LOC116026626, LOC116027295, LOC116027957, LOC116028057, LOC116028398, LOC116028538, LOC116028600, LOC116028975, LOC116029460, LOC116029890, LOC116030227, LOC116030458, LOC116030936, LOC116030981, LOC116031163, LOC116031545, LOC116031547, LOC116031639, LOC116032181, LOC116032372, LOC116032522, LOC116032549, LOC116032631, LOC116033022, LOC116033225, itb01g19120, itb01g22760, itb01g23340, itb01g24310, itb02g15700, itb02g15820, itb02g20930, itb04g04960, itb04g10080, itb06g10760, itb06g18080, itb07g09550, itb08g08950, itb09g17440, itb09g17450, itb09g26410, itb09g28010, itb10g14910, itb10g18200, itb10g24400, itb10g25360, itb11g01970, itb12g15090, itb13g15210, itb13g19250